# Lipid metabolism > fatty acid biosynthesis > plastidial fatty acid synthase (ptFAS) system > hydroxyacyl-ACP dehydratase (ptHD)

Organism: Aegilops tauschii
Source: MapMan bin assignment (PLAZA 5.0)

Genes assigned to this bin (1):
- AET2Gv20853700

Identifier: 5.1.4.3
Parent bin: Lipid metabolism > fatty acid biosynthesis > plastidial fatty acid synthase (ptFAS) system
